# Tyrosine metabolism - Halorussus vallis
KEGG pathway haxy00350
Organism: Halorussus vallis (Prokaryotes > Archaea > Methanobacteriota > Halorussus)
Derived from the reference map by orthology, which does not show that the pathway is active here.
Class: Metabolism > Amino acid metabolism

Reactions:
  L-Tyrosine <=> 3-(4-Hydroxyphenyl)pyruvate. L-Tyrosine + 2-Oxoglutarate <=> 3-(4-Hydroxyphenyl)pyruvate + L-Glutamate (R00734, EC 2.6.1.1, 2.6.1.9). Catalysed by aspartate aminotransferase: NGM07_01735, NGM07_18875, NGM07_19390; histidinol-phosphate aminotransferase: hisC (NGM07_02540).
  L-Tyrosine => Tyramine. L-Tyrosine <=> Tyramine + CO2 (R00736, EC 4.1.1.25). Catalysed by tyrosine decarboxylase / aspartate 1-decarboxylase: mfnA (NGM07_17095).
  2,5-Dihydroxybenzoate => Maleylpyruvate. 2,5-Dihydroxybenzoate + Oxygen <=> Maleylpyruvate (R02656, EC 1.13.11.4). Catalysed by gentisate 1,2-dioxygenase: NGM07_21720.
  2,4-Dihydroxyhept-2-enedioate => Succinate semialdehyde. Succinate semialdehyde + Pyruvate <=> 2,4-Dihydroxyhept-2-enedioate (R01647, EC 4.1.2.52). Catalysed by 4-hydroxy-2-oxoheptanedioate aldolase: NGM07_21160.
  Succinate semialdehyde => Succinate. Succinate semialdehyde + NAD+ + H2O <=> Succinate + NADH + H+ (R00713, EC 1.2.1.16). Catalysed by succinate-semialdehyde dehydrogenase / glutarate-semialdehyde dehydrogenase: NGM07_20560.
  Succinate semialdehyde => Succinate. Succinate semialdehyde + NADP+ + H2O <=> Succinate + NADPH + H+ (R00714, EC 1.2.1.16, 1.2.1.79). Catalysed by succinate-semialdehyde dehydrogenase / glutarate-semialdehyde dehydrogenase: NGM07_20560.
  3,4-Dihydroxyphenylethyleneglycol <=> 3,4-Dihydroxymandelaldehyde. 3,4-Dihydroxyphenylethyleneglycol + NAD+ <=> 3,4-Dihydroxymandelaldehyde + NADH + H+ (R04880, EC 1.1.1.1). Catalysed by alcohol dehydrogenase: NGM07_22155.
